One subsystem of EMBL GEMs Methyloversatilis thermotolerans 3t, a genome-scale metabolic model of Methyloversatilis thermotolerans 3t: 12 reactions and 10 genes.
The model file names no subsystems; reactions are grouped by the subsystem or pathway that their identifiers have in BiGG, VMH, KEGG or MetaCyc, so a group may be only a fragment of its pathway.

- Acetyl-CoA + L-Homoserine ⇌ CoA + O Acetyl L homoserine in the cytosol. Homoserine O trans acetylase (EC 2.3.1.31), encoded by WP_018412477.1 and WP_018412478.1.
- L-Cysteine + O Acetyl L homoserine → Acetate + L-Cystathionine + H+ in the cytosol. Metb1 (EC 2.5.1.48), no gene assigned.
- L-Cystathionine + H2O → L-Homocysteine + Ammonium + Pyruvate in the cytosol. Cystathionine b-lyase (EC 4.4.1.8), encoded by WP_018411388.1 or WP_026224516.1.
- S-Adenosyl-L-homocysteine + H2O ⇌ Adenosine + L-Homocysteine in the cytosol. Adenosylhomocysteinase (EC 3.3.1.1), encoded by WP_018412345.1.
- 5-Methyltetrahydrofolate + L-Homocysteine → H+ + L-Methionine + 5,6,7,8-Tetrahydrofolate in the cytosol. Methionine synthase (EC 2.1.1.13), encoded by WP_018412830.1 or WP_088178488.1.
- ATP + H2O + L-Methionine → S-Adenosyl-L-methionine + Phosphate + Diphosphate in the cytosol. Methionine adenosyltransferase (EC 2.5.1.6), encoded by WP_018412324.1.
- S-Adenosyl-L-methionine + Cytosine ⇌ S-Adenosyl-L-homocysteine + H+ + 5-Methylcytosine in the cytosol. Cytosine 5 methyltransferase (EC 2.1.1.37), no gene assigned.
- Hydrogen peroxide + L-Methionine → H2O + L-Methionine Sulfoxide in the cytosol. Methionine oxidation (spontaneous), spontaneous (no gene).
- L-Methionine Sulfoxide + Reduced thioredoxin → H2O + L-Methionine + Oxidized thioredoxin in the cytosol. L-methionine-S-oxide reductase (EC 1.8.4.14), encoded by WP_018412001.1 or WP_018412002.1.
- Hydrogen peroxide + L-Methionine → H2O + L-methionine-R-sulfoxide in the cytosol. Methionine oxidation 2 (spontaneous), spontaneous (no gene).
- L-methionine-R-sulfoxide + Reduced thioredoxin → H2O + L-Methionine + Oxidized thioredoxin in the cytosol. L-methionine-R-sulfoxide reductase (EC 1.8.4.14), encoded by WP_018412002.1.
- 5-Methyltetrahydrofolate + L-Homocysteine → L-Methionine + 5,6,7,8-Tetrahydrofolate in the cytosol. METS (EC 2.1.1.13), encoded by WP_018412830.1 or WP_088178488.1.

Subsystem: Methionine Metabolism